ABC transporters - Gordonia pseudamarae
KEGG pathway gpd02010
Organism: Gordonia pseudamarae (Prokaryotes > Bacteria > Actinomycetota > Gordonia)
Genes are placed on KEGG's reference pathway by orthology. The organism may not use every step.
Class: Environmental Information Processing > Membrane transport

Interactions and regulation (reference wiring, genes placed by orthology):
Key: -> activation, -| inhibition, => induced expression, =| repressed expression, --- binding, -+- dissociation, ..> indirect effect, -/- lost interaction, ... state change.
Sulfate/Thiosulfate is linked to the complex of cysA + cysW + cysT (relation type not given)
Orthophosphate is linked to the complex of GII33_04865 [pstB] + pstA + pstC + pstS (relation type not given)
Lipopolysaccharide is linked to the complex of GII33_21940 [wzt] + GII33_21935 [wzm] (relation type not given)
Taurine is linked to the complex of GII33_17935 [tauB] + GII33_17945 [tauC] + GII33_17940 [tauA] (relation type not given)
Alkanesulfonate is linked to the complex of GII33_02560 [ssuB]/GII33_12240 [ssuB]/GII33_17025 [ssuB] + GII33_02565 [ssuC]/GII33_12250 [ssuC]/GII33_17020 [ssuC] + GII33_02570 [ssuA]/GII33_12255 [ssuA]/GII33_17015 [ssuA] (relation type not given)
Hemine is linked to the complex of GII33_16100 [hrtA] + GII33_16105 [hrtB] (relation type not given)
Thiamine is linked to the complex of GII33_15615 [thiQ] + GII33_15620 [thiP] + GII33_15625 [thiB] (relation type not given)
Molybdate is linked to the complex of GII33_01425 [modC] + modB + modA (relation type not given)
L-Glutamate is linked to the complex of GII33_09795 [gluA] + GII33_09780 [gluD] + GII33_09785 [gluC] + GII33_09790 [gluB] (relation type not given)
Maltose/Maltodextrin is linked to ugpC (relation type not given)
Galactose oligosaccharide/Cyclomaltodextrin/Maltodextrin is linked to ugpC (relation type not given)
L-Valine/L-Leucine/L-Isoleucine is linked to the complex of GII33_03080 [livF] group (GII33_03080 [livF], GII33_04120 [livF], GII33_04550 [livF], GII33_12910 [livF], GII33_13005 [livF], GII33_21865 [livF], GII33_22450 [livF]) + GII33_04545 [livG]/GII33_12915 [livG]/GII33_13000 [livG] + GII33_12920 [livM] + GII33_12925 [livH] + GII33_03055 [livK] group (GII33_03055 [livK], GII33_03105 [livK], GII33_03170 [livK], GII33_04115 [livK], GII33_04130 [livK], GII33_04245 [livK], GII33_12930 [livK], GII33_12990 [livK], GII33_21875 [livK], GII33_22445 [livK]) (relation type not given)
Melibiose/Raffinose/Isomaltotriose is linked to ugpC (relation type not given)
Mannitol/D-Sorbitol is linked to ugpC (relation type not given)
D-Methionine is linked to the complex of GII33_07305 [metN] + GII33_07300 [metI] + GII33_04380 [metQ]/GII33_07295 [metQ] (relation type not given)
Urea is linked to the complex of urtE + urtD + urtC + urtB + urtA (relation type not given)
Sucrose/Maltose/alpha,alpha-Trehalose is linked to ugpC (relation type not given)
alpha,alpha-Trehalose/Maltose is linked to the complex of GII33_06665 [thuG]/GII33_07745 [thuG] + GII33_06660 [thuF]/GII33_07740 [thuF] + GII33_06655 [thuE]/GII33_07735 [thuE] (relation type not given)
Cellobiose is linked to ugpC (relation type not given)
alpha-1,5-L-Arabinobiose/alpha-1,5-L-Arabinotriose/alpha-1,5-L-Arabinotetraose is linked to ugpC (relation type not given)
Chitobiose is linked to ugpC (relation type not given)
Phospholipid is linked to the complex of GII33_14925 [mlaF]/GII33_18275 [mlaF] + GII33_02665 [mlaE] group (GII33_02665 [mlaE], GII33_02770 [mlaE], GII33_02775 [mlaE], GII33_03350 [mlaE], GII33_03355 [mlaE], GII33_04305 [mlaE], GII33_04310 [mlaE], GII33_04675 [mlaE], GII33_04680 [mlaE], GII33_06020 [mlaE], GII33_06025 [mlaE], GII33_15015 [mlaE], GII33_15020 [mlaE], GII33_18265 [mlaE], GII33_18270 [mlaE], GII33_19510 [mlaE], GII33_19515 [mlaE], GII33_19925 [mlaE], GII33_19930 [mlaE]) + GII33_02670 [mlaD] group (GII33_02670 [mlaD], GII33_02675 [mlaD], GII33_02680 [mlaD], GII33_02685 [mlaD], GII33_02690 [mlaD], GII33_02695 [mlaD], GII33_02740 [mlaD], GII33_02745 [mlaD], GII33_02750 [mlaD], GII33_02755 [mlaD], GII33_02760 [mlaD], GII33_02765 [mlaD], GII33_03360 [mlaD], GII33_03365 [mlaD], GII33_03370 [mlaD], GII33_03375 [mlaD], GII33_03380 [mlaD], GII33_03385 [mlaD], GII33_04315 [mlaD], GII33_04320 [mlaD], GII33_04325 [mlaD], GII33_04330 [mlaD], GII33_04335 [mlaD], GII33_04340 [mlaD], GII33_04645 [mlaD], GII33_04650 [mlaD], GII33_04655 [mlaD], GII33_04660 [mlaD], GII33_04665 [mlaD], GII33_04670 [mlaD], GII33_05990 [mlaD], GII33_05995 [mlaD], GII33_06000 [mlaD], GII33_06005 [mlaD], GII33_06010 [mlaD], GII33_14985 [mlaD], GII33_14990 [mlaD], GII33_14995 [mlaD], GII33_15000 [mlaD], GII33_15005 [mlaD], GII33_15010 [mlaD], GII33_15220 [mlaD], GII33_15225 [mlaD], GII33_15230 [mlaD], GII33_15235 [mlaD], GII33_15240 [mlaD], GII33_15245 [mlaD], GII33_18235 [mlaD], GII33_18240 [mlaD], GII33_18245 [mlaD], GII33_18250 [mlaD], GII33_18255 [mlaD], GII33_18260 [mlaD], GII33_19520 [mlaD], GII33_19525 [mlaD], GII33_19530 [mlaD], GII33_19535 [mlaD], GII33_19540 [mlaD], GII33_19895 [mlaD], GII33_19900 [mlaD], GII33_19905 [mlaD], GII33_19910 [mlaD], GII33_19915 [mlaD]) (relation type not given)
Manganese is linked to the complex of GII33_09575 [mntA] + GII33_09570 [mntC] (relation type not given)
Coelichelin/Fe-enterobactin is linked to the complex of GII33_06915 [fagD]/GII33_07080 [fagD]/GII33_11130 [fagD] + GII33_06975 [fepD]/GII33_11590 [fepD] + GII33_06960 [fepC]/GII33_11580 [fepC] + GII33_06965 [fepG]/GII33_11585 [fepG] (relation type not given)
D-Glucose/D-Mannose is linked to ugpC (relation type not given)
AI-2/D-Ribose/D-Xylose is linked to the complex of GII33_02320 [rbsA] + GII33_02315 [rbsC] + GII33_02325 [rbsB] (relation type not given)
Cobalt ion is linked to the complex of cbiQ + GII33_08040 [cbiM] + GII33_08055 [cbiO] + GII33_08045 [cbiN] (relation type not given)
Nickel is linked to the complex of cbiQ + GII33_08040 [cbiM] + GII33_08055 [cbiO] (relation type not given)
Biotin is linked to the complex of GII33_07035 [bioN] + GII33_07040 [bioM] + GII33_07045 [bioY] (relation type not given)
Biotin is linked to the complex of GII33_22360 [ecfT] + GII33_07045 [bioY] (relation type not given)

Genes:
GII33_14390: sulfate ABC transporter substrate-binding protein [K23163]
cysT (GII33_14385): sulfate ABC transporter permease subunit CysT [K02046]
cysW (GII33_14380): sulfate ABC transporter permease subunit CysW [K02047]
cysA (GII33_14375): sulfate ABC transporter ATP-binding protein [K02045; EC 7.3.2.3]
GII33_17940: transporter substrate-binding domain-containing protein [K15551]
GII33_17945: ABC transporter permease subunit [K15552]
GII33_17935: ATP-binding cassette domain-containing protein [K10831; EC 7.6.2.7]
GII33_02570: PhnD/SsuA/transferrin family substrate-binding protein [K15553]
GII33_12255: ABC transporter substrate-binding protein [K15553]
GII33_17015: PhnD/SsuA/transferrin family substrate-binding protein [K15553]
GII33_02565: ABC transporter permease subunit [K15554]
GII33_12250: ABC transporter permease subunit [K15554]
GII33_17020: ABC transporter permease subunit [K15554]
GII33_02560: ATP-binding cassette domain-containing protein [K15555; EC 7.6.2.14]
GII33_12240: ATP-binding cassette domain-containing protein [K15555; EC 7.6.2.14]
GII33_17025: ATP-binding cassette domain-containing protein [K15555; EC 7.6.2.14]
modA (GII33_01415): molybdate ABC transporter substrate-binding protein [K02020]
modB (GII33_01420): molybdate ABC transporter permease subunit [K02018]
GII33_01425: ATP-binding cassette domain-containing protein [K02017; EC 7.3.2.5]
GII33_15625: thiamine ABC transporter substrate-binding protein [K02064]
GII33_15620: ABC transporter permease subunit [K02063]
GII33_15615: ATP-binding cassette domain-containing protein [K02062; EC 7.6.2.15]
ugpC (GII33_06650): sn-glycerol-3-phosphate ABC transporter ATP-binding protein UgpC [K10112; EC 7.5.2.-]
ugpC (GII33_07750): sn-glycerol-3-phosphate ABC transporter ATP-binding protein UgpC [K10112; EC 7.5.2.-]
GII33_06655: extracellular solute-binding protein [K10236]
GII33_07735: extracellular solute-binding protein [K10236]
GII33_06660: ABC transporter permease subunit [K10237]
GII33_07740: ABC transporter permease subunit [K10237]
GII33_06665: ABC transporter permease subunit [K10238]
GII33_07745: ABC transporter permease subunit [K10238]
GII33_02670: MCE family protein [K02067]
GII33_02675: MCE family protein [K02067]
GII33_02680: MCE family protein [K02067]
GII33_02685: MCE family protein [K02067]
GII33_02690: MCE family protein [K02067]
GII33_02695: MCE family protein [K02067]
GII33_02740: MCE family protein [K02067]
GII33_02745: MCE family protein [K02067]
GII33_02750: MCE family protein [K02067]
GII33_02755: MCE family protein [K02067]
GII33_02760: MCE family protein [K02067]
GII33_02765: MCE family protein [K02067]
GII33_03360: MCE family protein [K02067]
GII33_03365: MCE family protein [K02067]
GII33_03370: MCE family protein [K02067]
GII33_03375: MCE family protein [K02067]
GII33_03380: MCE family protein [K02067]
GII33_03385: MCE family protein [K02067]
GII33_04315: MCE family protein [K02067]
GII33_04320: MCE family protein [K02067]
GII33_04325: MCE family protein [K02067]
GII33_04330: MCE family protein [K02067]
GII33_04335: MCE family protein [K02067]
GII33_04340: MCE family protein [K02067]
GII33_04645: MCE family protein [K02067]
GII33_04650: MCE family protein [K02067]
GII33_04655: MCE family protein [K02067]
GII33_04660: MCE family protein [K02067]
GII33_04665: MCE family protein [K02067]
GII33_04670: MCE family protein [K02067]
GII33_05990: MCE family protein [K02067]
GII33_05995: MCE family protein [K02067]
GII33_06000: MCE family protein [K02067]
GII33_06005: MCE family protein [K02067]
GII33_06010: MCE family protein [K02067]
GII33_14985: MCE family protein [K02067]
GII33_14990: MCE family protein [K02067]
GII33_14995: MCE family protein [K02067]
GII33_15000: MCE family protein [K02067]
GII33_15005: MCE family protein [K02067]
GII33_15010: hypothetical protein [K02067]
GII33_15220: MCE family protein [K02067]
GII33_15225: MCE family protein [K02067]
GII33_15230: MCE family protein [K02067]
GII33_15235: MCE family protein [K02067]
GII33_15240: MCE family protein [K02067]
GII33_15245: hypothetical protein [K02067]
GII33_18235: MCE family protein [K02067]
GII33_18240: MCE family protein [K02067]
GII33_18245: MCE family protein [K02067]
GII33_18250: MCE family protein [K02067]
GII33_18255: MCE family protein [K02067]
GII33_18260: MCE family protein [K02067]
GII33_19520: MCE family protein [K02067]
GII33_19525: MCE family protein [K02067]
GII33_19530: MCE family protein [K02067]
GII33_19535: MCE family protein [K02067]
GII33_19540: MCE family protein [K02067]
GII33_19895: MCE family protein [K02067]
GII33_19900: MCE family protein [K02067]
GII33_19905: MCE family protein [K02067]
GII33_19910: MCE family protein [K02067]
GII33_19915: MCE family protein [K02067]
GII33_02665: ABC transporter permease [K02066]
GII33_02770: ABC transporter permease [K02066]
GII33_02775: ABC transporter permease [K02066]
GII33_03350: ABC transporter permease [K02066]
GII33_03355: ABC transporter permease [K02066]
GII33_04305: ABC transporter permease [K02066]
GII33_04310: ABC transporter permease [K02066]
GII33_04675: ABC transporter permease [K02066]
GII33_04680: ABC transporter permease [K02066]
GII33_06020: ABC transporter permease [K02066]
GII33_06025: ABC transporter permease [K02066]
GII33_15015: ABC transporter permease [K02066]
GII33_15020: ABC transporter permease [K02066]
GII33_18265: ABC transporter permease [K02066]
GII33_18270: ABC transporter permease [K02066]
GII33_19510: ABC transporter permease [K02066]
GII33_19515: ABC transporter permease [K02066]
GII33_19925: ABC transporter permease [K02066]
GII33_19930: ABC transporter permease [K02066]
GII33_14925: ATP-binding cassette domain-containing protein [K02065]
GII33_18275: ATP-binding cassette domain-containing protein [K02065]
GII33_02325: substrate-binding domain-containing protein [K10439]
GII33_02315: ABC transporter permease [K10440]
GII33_02320: ATP-binding cassette domain-containing protein [K10441; EC 7.5.2.7]
pstS (GII33_04850): phosphate ABC transporter substrate-binding protein PstS [K02040]
pstC (GII33_04855): phosphate ABC transporter permease subunit PstC [K02037]
pstA (GII33_04860): phosphate ABC transporter permease PstA [K02038]
GII33_04865: phosphate ABC transporter ATP-binding protein [K02036; EC 7.3.2.1]
GII33_09790: transporter substrate-binding domain-containing protein [K10005]
GII33_09785: ABC transporter permease subunit [K10006]
GII33_09780: ABC transporter permease subunit [K10007]
GII33_09795: ATP-binding cassette domain-containing protein [K10008; EC 7.4.2.1]
GII33_03055: ABC transporter substrate-binding protein [K01999]
GII33_03105: ABC transporter substrate-binding protein [K01999]
GII33_03170: ABC transporter substrate-binding protein [K01999]
GII33_04115: ABC transporter substrate-binding protein [K01999]
GII33_04130: ABC transporter substrate-binding protein [K01999]
GII33_04245: ABC transporter substrate-binding protein [K01999]
GII33_12930: ABC transporter substrate-binding protein [K01999]
GII33_12990: ABC transporter substrate-binding protein [K01999]
GII33_21875: ABC transporter substrate-binding protein [K01999]
GII33_22445: ABC transporter substrate-binding protein [K01999]
GII33_12925: branched-chain amino acid ABC transporter permease [K01997]
GII33_12920: branched-chain amino acid ABC transporter permease [K01998]
GII33_04545: ATP-binding cassette domain-containing protein [K01995]
GII33_12915: ATP-binding cassette domain-containing protein [K01995]
GII33_13000: ATP-binding cassette domain-containing protein [K01995]
GII33_03080: ATP-binding cassette domain-containing protein [K01996]
GII33_04120: ATP-binding cassette domain-containing protein [K01996]
GII33_04550: ATP-binding cassette domain-containing protein [K01996]
GII33_12910: ATP-binding cassette domain-containing protein [K01996]
GII33_13005: ATP-binding cassette domain-containing protein [K01996]
GII33_21865: ATP-binding cassette domain-containing protein [K01996]
GII33_22450: ATP-binding cassette domain-containing protein [K01996]
GII33_04380: ABC transporter substrate-binding protein [K02073]
GII33_07295: metal ABC transporter substrate-binding protein [K02073]
GII33_07300: ABC transporter permease subunit [K02072]
GII33_07305: ATP-binding cassette domain-containing protein [K02071]
urtA (GII33_15695): urea ABC transporter substrate-binding protein [K11959]
urtB (GII33_15690): urea ABC transporter permease subunit UrtB [K11960]
urtC (GII33_15685): urea ABC transporter permease subunit UrtC [K11961]
urtD (GII33_15680): urea ABC transporter ATP-binding protein UrtD [K11962]
urtE (GII33_15675): urea ABC transporter ATP-binding subunit UrtE [K11963]
GII33_06915: ABC transporter substrate-binding protein [K25286]
GII33_07080: ABC transporter substrate-binding protein [K25286]
GII33_11130: ABC transporter substrate-binding protein [K25286]
GII33_06975: iron chelate uptake ABC transporter family permease subunit [K23186]
GII33_11590: iron chelate uptake ABC transporter family permease subunit [K23186]
GII33_06965: iron chelate uptake ABC transporter family permease subunit [K23187]
GII33_11585: iron chelate uptake ABC transporter family permease subunit [K23187]
GII33_06960: ATP-binding cassette domain-containing protein [K23188; EC 7.2.2.17, 7.2.2.-]
GII33_11580: ATP-binding cassette domain-containing protein [K23188; EC 7.2.2.17, 7.2.2.-]
GII33_09570: metal ABC transporter substrate-binding protein [K11601]
GII33_09575: ATP-binding cassette domain-containing protein [K11603; EC 7.2.2.5]
GII33_08045: hypothetical protein [K02009]
GII33_08040: cobalamin biosynthesis protein CbiM [K02007]
cbiQ (GII33_08050): cobalt ECF transporter T component CbiQ [K02008]
GII33_08055: ATP-binding cassette domain-containing protein [K02006]
GII33_07045: biotin transporter BioY [K03523]
GII33_07035: energy-coupling factor transporter transmembrane protein EcfT [K16783]
GII33_07040: ATP-binding cassette domain-containing protein [K16784; EC 7.6.2.-]
GII33_22360: energy-coupling factor transporter transmembrane protein EcfT [K16785]
GII33_21935: ABC transporter permease [K09690]
GII33_21940: ATP-binding cassette domain-containing protein [K09691; EC 7.5.2.14]
GII33_16105: FtsX-like permease family protein [K09813]
GII33_16100: ATP-binding cassette domain-containing protein [K09814; EC 7.6.2.-]
GII33_16315: FtsX-like permease family protein [K09811]
GII33_00920: ATP-binding cassette domain-containing protein [K14698; EC 7.-.-.-]
GII33_19095: ATP-binding cassette domain-containing protein [K14698; EC 7.-.-.-]
GII33_21920: ATP-binding cassette domain-containing protein [K14698; EC 7.-.-.-]
GII33_00925: ATP-binding cassette domain-containing protein [K14699; EC 7.-.-.-]
GII33_19090: ATP-binding cassette domain-containing protein [K14699; EC 7.-.-.-]
GII33_21915: ATP-binding cassette domain-containing protein [K14699; EC 7.-.-.-]
GII33_01205: ATP-binding cassette domain-containing protein [K18887]
GII33_16935: ATP-binding cassette domain-containing protein [K18887]
GII33_01200: ATP-binding cassette domain-containing protein [K18888]
GII33_16940: ATP-binding cassette domain-containing protein [K18888]
cydC (GII33_04785): thiol reductant ABC exporter subunit CydC [K16012]
GII33_04780: ATP-binding cassette domain-containing protein [K16013]
GII33_03770: ATP-binding cassette domain-containing protein [K06160]
GII33_12970: ATP-binding cassette domain-containing protein [K02471]
